UDP-alpha-D-glucuronate biosynthesis in Planctopirus ephydatiae

Class: Nucleotide-sugar biosynthesis. Proteins placed by automatic annotation (unreviewed entries).

Sub-pathway: UDP-alpha-D-glucuronate from UDP-alpha-D-glucose
Step 1 of 1: UDP-glucose 6-dehydrogenase (EC 1.1.1.22). Genes: tuaD (Spb1_02380, A0A518GIF6)
  UDP-alpha-D-glucose + 2 NAD(+) + H2O = UDP-alpha-D-glucuronate + 2 NADH + 3 H(+) [RHEA:23596]
